Prephenate biosynthesis in Mycolicibacterium celeriflavum

Class: Metabolic intermediate biosynthesis. Proteins placed by automatic annotation (unreviewed entries).

Sub-pathway: prephenate from chorismate
Step 1 of 1: chorismate mutase (EC 5.4.99.5). Genes: MCEL_41980 (A0A7I7RN20)
  chorismate = prephenate [RHEA:13897]
